Myo-inositol biosynthesis in Blyttiomyces helicus

Class: Polyol metabolism. Proteins placed by automatic annotation (unreviewed entries).

Sub-pathway: myo-inositol from D-glucose 6-phosphate
Step 1 of 2: inositol-3-phosphate synthase (EC 5.5.1.4). Genes: BDK51DRAFT_44710 (A0A4V1ISH0)
  D-glucose 6-phosphate = 1D-myo-inositol 3-phosphate [RHEA:10716]
